A KEGG organism pathway
Organism: Buchananella felis (Prokaryotes > Bacteria > Actinomycetota > Buchananella)
The steps and any description are KEGG's general ones. This genome's genes are matched to them by orthology.
Only part of this genome's gene assignments is listed here.

Interactions and regulation (reference wiring, genes placed by orthology)
- Key: -> activation, -| inhibition, => induced expression, =| repressed expression, --- binding, -+- dissociation, ..> indirect effect, -/- lost interaction, ... state change.
- Arbutin/Salicin is linked to ABYF36_02510 [bglF] (relation type not given)
- ABYF36_02510 [bglF] is linked to Arbutin 6-phosphate/Salicin 6-phosphate (relation type not given)

Genes
- ABYF36_02510: glucose PTS transporter subunit IIA [K02757; EC 2.7.1.-]
- ptsP (ABYF36_07190): phosphoenolpyruvate-protein phosphotransferase (PTS system enzyme I) [K08483; EC 2.7.3.9]

This pathway is Phosphotransferase system (PTS) - Buchananella felis.
KEGG pathway bfy02060
Class: Environmental Information Processing > Membrane transport

The phosphoenolpyruvate (PEP)-dependent phosphotransferase system (PTS) is a major mechanism used by bacteria for uptake of carbohydrates, particularly hexoses, hexitols, and disaccharides, where the source of energy is from PEP. The PTS consists of two general components, enzyme I (EI) and histidine phosphocarrier protein (HPr), and of membrane-bound sugar specific permeases (enzymes II). Each enzyme II (EII) complex consists of one or two hydrophobic integral membrane domains (domains C and D) and two hydrophilic domains (domains A and B). EII complexes may exist as distinct proteins or as a single multidomain protein. The PTS catalyzes the uptake of carbohydrates and their conversion into their respective phosphoesters during transport. There are four successive phosphoryl transfers in the PTS. Initial autophosphorylation of EI, using PEP as a substrate, is followed by transfer of the phosphoryl group from EI to HPr. EIIA catalyzes the self-phosphoryl transfer from HPr after which the phosphoryl group is transferred to histidine or cysteine residues of EIIB. The sugar is transported through the membrane-bound EIIC and is phosphorylated by the appropriate sugar-specific EIIB.
